One subsystem of EMBL GEMs Lysinibacillus odysseyi 34hs 1 NBRC 100172, a genome-scale metabolic model of Lysinibacillus odysseyi 34hs 1 NBRC 100172: 10 reactions and 11 genes.
The model file names no subsystems; reactions are grouped by the subsystem or pathway that their identifiers have in BiGG, VMH, KEGG or MetaCyc, so a group may be only a fragment of its pathway.

- H2O + L-Histidinol phosphate -> L-Histidinol + Phosphate in the cytosol. Histidinol-phosphatase (EC 3.1.3.15), encoded by WP_036156204.1.
- H2O + L-Histidinol + 2 NAD+ -> 3 H+ + L-Histidine + 2 NADH in the cytosol. Histidinol dehydrogenase (EC 1.1.1.23), encoded by WP_036157372.1.
- L-Histidine -> Ammonium + Urocanate in the cytosol. Histidase r (EC 4.3.1.3), encoded by WP_036157002.1.
- H2O + Urocanate -> 4-Imidazolone-5-propanoate in the cytosol. Urocanase (EC 4.2.1.49), encoded by WP_036157097.1.
- H2O + 4-Imidazolone-5-propanoate -> H+ + N-Formimidoyl-L-glutamate in the cytosol. Imidazolonepropionase (EC 3.5.2.7), encoded by WP_036150187.1 or WP_036157095.1.
- H+ + H2O + N-Formimidoyl-L-glutamate -> L-Glutamate + Formamide in the cytosol. Formimidoylglutamase (EC 3.5.3.8), encoded by WP_036155280.1.
- 1-(5-Phosphoribosyl)-5-[(5-phosphoribosylamino)methylideneamino]imidazole-4-carboxamide <-> 5-[(5-phospho-1-deoxyribulos-1-ylamino)methylideneamino]-1-(5-phosphoribosyl)imidazole-4-carboxamide in the cytosol. 1-(5-phosphoribosyl)-5-[(5-phosphoribosylamino)methylideneamino)imidazole-4-carboxamide isomerase (EC 5.3.1.16), encoded by WP_036156685.1.
- ATP + Alpha-D-Ribose 5-phosphate <-> AMP + H+ + 5-Phospho-alpha-D-ribose 1-diphosphate in the cytosol. Phosphoribosylpyrophosphate synthetase (EC 2.7.6.1), encoded by WP_036150933.1.
- ATP + 5-Phospho-alpha-D-ribose 1-diphosphate -> Diphosphate + 1-(5-Phosphoribosyl)-ATP in the cytosol. ATP phosphoribosyltransferase (EC 2.4.2.17), encoded by WP_036157375.1.
- H2O + 1-(5-Phosphoribosyl)-ATP -> H+ + Diphosphate + 1-(5-Phosphoribosyl)-AMP in the cytosol. Phosphoribosyl-ATP pyrophosphatase (EC 3.6.1.31), encoded by WP_036157360.1.

Genes: WP_036157375.1, WP_036155280.1, WP_036157002.1, WP_036157372.1, WP_036156204.1, WP_036150187.1, WP_036157095.1, WP_036157360.1, WP_036156685.1, WP_036150933.1, WP_036157097.1

Subsystem: Histidine metabolism